A KEGG organism pathway
Organism: Populus nigra (Lombardy poplar) (Eukaryotes > Plants > Eudicots > Willow family)
Genes are placed on KEGG's reference pathway by orthology. The organism may not use every step.

## Reactions
  2-Aminoethylphosphonate => CMP-2-aminoethylphosphonate. CTP + 2-Aminoethylphosphonate <=> Diphosphate + CMP-2-aminoethylphosphonate (R04247, EC 2.7.7.14). Catalysed by ethanolamine-phosphate cytidylyltransferase: 133673950, 133677146, 133689529, 133689908.
  CMP-2-aminoethylphosphonate => Diacylglyceryl-2-aminoethylphosphonate. CMP-2-aminoethylphosphonate + 1,2-Diacyl-sn-glycerol <=> CMP + Diacylglyceryl-2-aminoethylphosphonate (R04920, EC 2.7.8.1). Catalysed by ethanolaminephosphotransferase: 133697767, 133705672.
  N-Trimethyl-2-aminoethylphosphonate => CMP-N-trimethyl-2-aminoethylphosphonate. CTP + N-Trimethyl-2-aminoethylphosphonate <=> Diphosphate + CMP-N-trimethyl-2-aminoethylphosphonate (R02590, EC 2.7.7.15). Catalysed by choline-phosphate cytidylyltransferase: 133673254, 133677665, 133690094, 133701725.

This pathway is Phosphonate and phosphinate metabolism - Populus nigra (Lombardy poplar).
KEGG pathway pnz00440
Class: Metabolism > Metabolism of other amino acids

Natural products containing carbon-phosphorous bonds, so-called C-P compounds, are derivatives of phosphonate and phosphinate with substitution of alkyl group for hydrogen of phosphorus-hydrogen bonds. C-P compounds have been found in many organisms, but only protists and bacteria, mostly Actinobacteria, have biosynthetic capacity. A common reaction in the biosynthetic pathway is C-P bond forming reaction from phosphoenolpyruvate (PEP) to phosphonopyruvate (PnPy) catalyzed by PEP phosphomutase. 2-Aminoethylphosphonate (AEP) is the most abundant C-P compound in the natural world. AEP derivatives include phosphonoprotein, phosphonoglycan, and phosphonolipid. Other known C-P compounds are bioactive substances used in medicine (antibiotics) and agriculture (herbicide) such as fosfomycin, FR-33289, rhizocticin, and bialaphos.
